Gluconeogenesis in Acetomicrobium thermoterrenum DSM 13490

Class: Carbohydrate biosynthesis. Proteins placed by automatic annotation (unreviewed entries).

Member: fructose-bisphosphatase (EC 3.1.3.11); fructose-bisphosphate aldolase (EC 4.1.2.13). Genes: fbp (SAMN03080603_01380, A0A1H3G3W7)
  beta-D-fructose 1,6-bisphosphate + H2O = beta-D-fructose 6-phosphate + phosphate [RHEA:11064]
  beta-D-fructose 1,6-bisphosphate = D-glyceraldehyde 3-phosphate + dihydroxyacetone phosphate [RHEA:14729]
Member: pyruvate, water dikinase (EC 2.7.9.2). Genes: SAMN03080603_01846 (A0A1H3HAQ5)
  pyruvate + ATP + H2O = phosphoenolpyruvate + AMP + phosphate + 2 H(+) [RHEA:11364]
Member: glucose-6-phosphate isomerase (EC 5.3.1.9). Genes: pgi (SAMN03080603_00497, A0A1H3E9V0)
  alpha-D-glucose 6-phosphate = beta-D-fructose 6-phosphate [RHEA:11816]
Member: triose-phosphate isomerase (EC 5.3.1.1). Genes: tpiA (SAMN03080603_00702, A0A1H3EQZ8)
  D-glyceraldehyde 3-phosphate = dihydroxyacetone phosphate [RHEA:18585]
Member: phosphoenolpyruvate carboxykinase (ATP) (EC 4.1.1.49). Genes: SAMN03080603_00341 (A0A1H3E0D0)
  oxaloacetate + ATP = phosphoenolpyruvate + ADP + CO2 [RHEA:18617]
